C5-Branched dibasic acid metabolism - Mycolicibacterium phocaicum
KEGG pathway mphu00660
Organism: Mycolicibacterium phocaicum (Prokaryotes > Bacteria > Actinomycetota > Mycolicibacterium)
Genes are placed on KEGG's reference pathway by orthology. The organism may not use every step.
Class: Metabolism > Carbohydrate metabolism

Isoleucine biosynthesis, pyruvate => 2-oxobutanoate (module M00535, partly present)
1. Pyruvate => (R)-2-Methylmalate. Reaction R07399. No gene is listed for this step.
2. (R)-2-Methylmalate <=> 2-Methylmaleate. (R)-2-Methylmalate <=> 2-Methylmaleate + H2O (R03896, EC 4.2.1.35). Catalysed by 3-isopropylmalate/(R)-2-methylmalate dehydratase large subunit: leuC (MPHO_15140); 3-isopropylmalate/(R)-2-methylmalate dehydratase small subunit: leuD (MPHO_15130).
3. 2-Methylmaleate <=> D-erythro-3-Methylmalate. 2-Methylmaleate + H2O <=> D-erythro-3-Methylmalate (R03898, EC 4.2.1.35). Catalysed by 3-isopropylmalate/(R)-2-methylmalate dehydratase large subunit: leuC; 3-isopropylmalate/(R)-2-methylmalate dehydratase small subunit: leuD.
4. D-erythro-3-Methylmalate <=> 2-Oxobutanoate. 2-Oxobutanoate + CO2 + NADH + H+ <=> D-erythro-3-Methylmalate + NAD+ (R00994, EC 1.1.1.85). Catalysed by 3-isopropylmalate dehydrogenase: leuB (MPHO_15540).

Further reactions
  Pyruvate => (S)-2-Acetolactate. (S)-2-Acetolactate + CO2 <=> 2 Pyruvate (R00226, EC 2.2.1.6). Catalysed by acetolactate synthase I/II/III large subunit: MPHO_48970, ilvB_1 (MPHO_14260), ilvB_2 (MPHO_15610); acetolactate synthase I/III small subunit: ilvH (MPHO_15600).
  Itaconate <=> Itaconyl-CoA. ATP + Itaconate + CoA <=> ADP + Orthophosphate + Itaconyl-CoA (R02404, EC 6.2.1.5). Catalysed by succinyl-CoA synthetase alpha subunit: sucD (MPHO_28120); succinyl-CoA synthetase beta subunit: sucC (MPHO_28130).
  Itaconyl-CoA <=> Itaconate. Succinyl-CoA + Itaconate <=> Succinate + Itaconyl-CoA (R02407, EC 2.8.3.-). Catalysed by itaconate CoA-transferase: MPHO_21690.
  (S)-2-Methylmalate <=> (3S)-Citramalyl-CoA. Succinyl-CoA + (S)-2-Methylmalate <=> Succinate + (3S)-Citramalyl-CoA (R03154, EC 2.8.3.22). Catalysed by itaconate CoA-transferase: MPHO_21690.
